# Glutathione metabolism - Caproicibacterium amylolyticum
KEGG pathway caml00480
Organism: Caproicibacterium amylolyticum (Prokaryotes > Bacteria > Clostridia > Caproicibacterium)
Derived from the reference map by orthology, which does not show that the pathway is active here.
Class: Metabolism > Metabolism of other amino acids

## Reactions
NADP+ => NADPH. Isocitrate + NADP+ <=> 2-Oxoglutarate + CO2 + NADPH + H+ (R00267, EC 1.1.1.42). Catalysed by isocitrate dehydrogenase: H6X83_07645.
Putrescine => Spermidine. S-Adenosylmethioninamine + Putrescine <=> 5'-Methylthioadenosine + Spermidine (R01920, EC 2.5.1.16). Catalysed by spermidine synthase: speE (H6X83_04295).
Cadaverine => Aminopropylcadaverine. S-Adenosylmethioninamine + Cadaverine <=> 5'-Methylthioadenosine + Aminopropylcadaverine (R08359, EC 2.5.1.16). Catalysed by spermidine synthase: speE.
